Organism: Spirodela polyrhiza
Source: MapMan bin assignment (PLAZA 5.0)

Genes assigned to this bin (1):
- Spipo1G0097200

MapMan bin: Photosynthesis > photophosphorylation > cytochrome b6/f complex > assembly > CCB cytochrome b6 maturation system (system IV) > assembly factor (CCB2)
Identifier: 1.1.2.9.1.2
Parent bin: Photosynthesis > photophosphorylation > cytochrome b6/f complex > assembly > CCB cytochrome b6 maturation system (system IV)
